A KEGG organism pathway
Organism: Caproiciproducens sp. NJN-50 (Prokaryotes > Bacteria > Clostridia > Caproiciproducens)
Derived from the reference map by orthology, which does not show that the pathway is active here.
Only part of this genome's gene assignments is listed here.

## Reaction sequence 1 (genes listed for only part of it)
Step 1: 5-Phospho-alpha-D-ribose 1-diphosphate + L-Glutamine => 5-Phosphoribosylamine. 5-Phosphoribosylamine + Diphosphate + L-Glutamate <=> L-Glutamine + 5-Phospho-alpha-D-ribose 1-diphosphate + H2O (R01072, EC 2.4.2.14). Catalysed by amidophosphoribosyltransferase: EQM14_07945.
Step 2: 5-Phosphoribosylamine => 5'-Phosphoribosylglycinamide. ATP + 5-Phosphoribosylamine + Glycine <=> ADP + Orthophosphate + 5'-Phosphoribosylglycinamide (R04144, EC 6.3.4.13). Catalysed by phosphoribosylamine---glycine ligase: purD (EQM14_08585).
Step 3: 5'-Phosphoribosylglycinamide => 5'-Phosphoribosyl-N-formylglycinamide. 10-Formyltetrahydrofolate + 5'-Phosphoribosylglycinamide <=> Tetrahydrofolate + 5'-Phosphoribosyl-N-formylglycinamide (R04325, EC 2.1.2.2). Catalysed by phosphoribosylglycinamide formyltransferase 1: EQM14_08600.
Step 4: 5'-Phosphoribosyl-N-formylglycinamide => 2-(Formamido)-N1-(5'-phosphoribosyl)acetamidine. ATP + 5'-Phosphoribosyl-N-formylglycinamide + L-Glutamine + H2O <=> ADP + Orthophosphate + 2-(Formamido)-N1-(5'-phosphoribosyl)acetamidine + L-Glutamate (R04463, EC 6.3.5.3). Catalysed by phosphoribosylformylglycinamidine synthase: EQM14_03010.
Step 5: 2-(Formamido)-N1-(5'-phosphoribosyl)acetamidine => Aminoimidazole ribotide. ATP + 2-(Formamido)-N1-(5'-phosphoribosyl)acetamidine <=> ADP + Orthophosphate + Aminoimidazole ribotide (R04208, EC 6.3.3.1). Catalysed by phosphoribosylformylglycinamidine cyclo-ligase: EQM14_08605.
Step 6: Aminoimidazole ribotide => 5-Carboxyamino-1-(5-phospho-D-ribosyl)imidazole. Reaction R07404.
Step 7: 5-Carboxyamino-1-(5-phospho-D-ribosyl)imidazole <=> 1-(5-Phospho-D-ribosyl)-5-amino-4-imidazolecarboxylate (R07405, EC 5.4.99.18). Catalysed by 5-(carboxyamino)imidazole ribonucleotide mutase: purE (EQM14_08610).
Step 8: 1-(5-Phospho-D-ribosyl)-5-amino-4-imidazolecarboxylate <=> 1-(5'-Phosphoribosyl)-5-amino-4-(N-succinocarboxamide)-imidazole. ATP + 1-(5-Phospho-D-ribosyl)-5-amino-4-imidazolecarboxylate + L-Aspartate <=> ADP + Orthophosphate + 1-(5'-Phosphoribosyl)-5-amino-4-(N-succinocarboxamide)-imidazole (R04591, EC 6.3.2.6). Catalysed by phosphoribosylaminoimidazole-succinocarboxamide synthase: EQM14_07950.
Step 9: 1-(5'-Phosphoribosyl)-5-amino-4-(N-succinocarboxamide)-imidazole <=> 1-(5'-Phosphoribosyl)-5-amino-4-imidazolecarboxamide. 1-(5'-Phosphoribosyl)-5-amino-4-(N-succinocarboxamide)-imidazole <=> Fumarate + 1-(5'-Phosphoribosyl)-5-amino-4-imidazolecarboxamide (R04559, EC 4.3.2.2). Catalysed by adenylosuccinate lyase: EQM14_07940.
Step 10: 1-(5'-Phosphoribosyl)-5-amino-4-imidazolecarboxamide => 1-(5'-Phosphoribosyl)-5-formamido-4-imidazolecarboxamide. 10-Formyltetrahydrofolate + 1-(5'-Phosphoribosyl)-5-amino-4-imidazolecarboxamide <=> Tetrahydrofolate + 1-(5'-Phosphoribosyl)-5-formamido-4-imidazolecarboxamide (R04560, EC 2.1.2.3). Catalysed by phosphoribosylaminoimidazolecarboxamide formyltransferase / IMP cyclohydrolase: EQM14_08590.
Step 11: 1-(5'-Phosphoribosyl)-5-formamido-4-imidazolecarboxamide <=> IMP. IMP + H2O <=> 1-(5'-Phosphoribosyl)-5-formamido-4-imidazolecarboxamide (R01127, EC 3.5.4.10). Catalysed by phosphoribosylaminoimidazolecarboxamide formyltransferase / IMP cyclohydrolase: EQM14_08590; IMP cyclohydrolase: EQM14_08595.

## Reaction sequence 2 (genes listed for only part of it)
Step 1: IMP => Xanthosine 5'-phosphate. IMP + NAD+ + H2O <=> Xanthosine 5'-phosphate + NADH + H+ (R01130, EC 1.1.1.205). Catalysed by IMP dehydrogenase: EQM14_02380.
Step 2: Xanthosine 5'-phosphate => GMP. ATP + Xanthosine 5'-phosphate + Ammonia <=> AMP + Diphosphate + GMP (R01230, EC 6.3.5.2). Catalysed by GMP synthase (glutamine-hydrolysing): EQM14_07925. Alternatively: ATP + Xanthosine 5'-phosphate + L-Glutamine + H2O <=> AMP + Diphosphate + GMP + L-Glutamate (R01231, EC 6.3.5.2). Catalysed by GMP synthase (glutamine-hydrolysing): EQM14_07925.
Step 3: GMP <=> GDP. ATP + GMP <=> ADP + GDP (R00332, EC 2.7.4.8). Catalysed by guanylate kinase: EQM14_06300.
Step 4: GDP <=> GTP. Reaction R00330.

## Reaction sequence 3 (genes listed for only part of it)
Step 1: IMP => N6-(1,2-Dicarboxyethyl)-AMP. GTP + IMP + L-Aspartate <=> GDP + Orthophosphate + N6-(1,2-Dicarboxyethyl)-AMP (R01135, EC 6.3.4.4). Catalysed by adenylosuccinate synthase: EQM14_07935.
Step 2: N6-(1,2-Dicarboxyethyl)-AMP => AMP. N6-(1,2-Dicarboxyethyl)-AMP <=> Fumarate + AMP (R01083, EC 4.3.2.2). Catalysed by adenylosuccinate lyase: EQM14_07940.
Step 3: AMP <=> ADP. ATP + AMP <=> 2 ADP (R00127, EC 2.7.4.3). Catalysed by adenylate kinase: EQM14_14235.
Step 4: ADP <=> ATP. Reaction R00331.

## Further reactions
- Adenosine => Inosine. Adenosine + H2O <=> Inosine + Ammonia (R01560, EC 3.5.4.4). Catalysed by adenosine deaminase: add (EQM14_02465); purine-nucleoside/S-methyl-5'-thioadenosine phosphorylase / adenosine deaminase: pgeF (EQM14_11645).
- Inosine <=> Hypoxanthine. Inosine + Orthophosphate <=> Hypoxanthine + alpha-D-Ribose 1-phosphate (R01863, EC 2.4.2.1). Catalysed by purine-nucleoside phosphorylase: deoD (EQM14_12430); purine-nucleoside/S-methyl-5'-thioadenosine phosphorylase / adenosine deaminase: pgeF.
- Guanosine <=> Guanine. Guanosine + Orthophosphate <=> Guanine + alpha-D-Ribose 1-phosphate (R02147, EC 2.4.2.1). Catalysed by purine-nucleoside phosphorylase: deoD; purine-nucleoside/S-methyl-5'-thioadenosine phosphorylase / adenosine deaminase: pgeF.
- D-Ribose 5-phosphate => 5-Phospho-alpha-D-ribose 1-diphosphate. ATP + D-Ribose 5-phosphate <=> AMP + 5-Phospho-alpha-D-ribose 1-diphosphate (R01049, EC 2.7.6.1). Catalysed by ribose-phosphate pyrophosphokinase: EQM14_15170.
- 1-(5'-Phosphoribosyl)-5-amino-4-imidazolecarboxamide <=> 5-Amino-4-imidazolecarboxyamide. 1-(5'-Phosphoribosyl)-5-amino-4-imidazolecarboxamide + Diphosphate <=> 5-Amino-4-imidazolecarboxyamide + 5-Phospho-alpha-D-ribose 1-diphosphate (R04378, EC 2.4.2.7). Catalysed by adenine phosphoribosyltransferase: EQM14_01920, EQM14_07185.
- Hypoxanthine => IMP. IMP + Diphosphate <=> Hypoxanthine + 5-Phospho-alpha-D-ribose 1-diphosphate (R01132, EC 2.4.2.8). Catalysed by hypoxanthine phosphoribosyltransferase: hpt (EQM14_06090).
- Adenine <=> Deoxyadenosine. Deoxyadenosine + Orthophosphate <=> Adenine + 2-Deoxy-D-ribose 1-phosphate (R02557, EC 2.4.2.1). Catalysed by purine-nucleoside phosphorylase: deoD.
- dAMP <=> dADP. ATP + dAMP <=> ADP + dADP (R01547, EC 2.7.4.3). Catalysed by adenylate kinase: EQM14_14235.
- dAMP <=> Deoxyadenosine. dAMP + H2O <=> Deoxyadenosine + Orthophosphate (R02088, EC 3.1.3.89). Catalysed by 5'-deoxynucleotidase: EQM14_15220.
- Deoxyadenosine => Deoxyinosine. Deoxyadenosine + H2O <=> Deoxyinosine + Ammonia (R02556, EC 3.5.4.4). Catalysed by adenosine deaminase: add.
- Deoxyinosine <=> Hypoxanthine. Deoxyinosine + Orthophosphate <=> Hypoxanthine + 2-Deoxy-D-ribose 1-phosphate (R02748, EC 2.4.2.1). Catalysed by purine-nucleoside phosphorylase: deoD.
- AMP <=> Adenine. AMP + Diphosphate <=> Adenine + 5-Phospho-alpha-D-ribose 1-diphosphate (R00190, EC 2.4.2.7). Catalysed by adenine phosphoribosyltransferase: EQM14_01920, EQM14_07185.
- Adenosine <=> Adenine. Adenosine + Orthophosphate <=> Adenine + alpha-D-Ribose 1-phosphate (R01561, EC 2.4.2.1). Catalysed by purine-nucleoside phosphorylase: deoD; purine-nucleoside/S-methyl-5'-thioadenosine phosphorylase / adenosine deaminase: pgeF.
- Xanthine => Xanthosine 5'-phosphate. Xanthosine 5'-phosphate + Diphosphate <=> Xanthine + 5-Phospho-alpha-D-ribose 1-diphosphate (R02142, EC 2.4.2.8). Catalysed by hypoxanthine phosphoribosyltransferase: hpt.
- Xanthosine <=> Xanthine. Xanthosine + Orthophosphate <=> Xanthine + alpha-D-Ribose 1-phosphate (R02297, EC 2.4.2.1). Catalysed by purine-nucleoside phosphorylase: deoD.
- P1,P4-Bis(5'-adenosyl)tetraphosphate => ATP. P1,P4-Bis(5'-adenosyl)tetraphosphate + H2O <=> ATP + AMP (R00184, EC 3.6.1.17). Catalysed by bis(5'-nucleosidyl)-tetraphosphatase: EQM14_14620.
- ATP => AMP. ATP + H2O <=> AMP + Diphosphate (R00087, EC 3.6.1.9). Catalysed by nucleoside triphosphate diphosphatase: EQM14_09555.
- ATP => 3',5'-Cyclic AMP. ATP <=> 3',5'-Cyclic AMP + Diphosphate (R00089, EC 4.6.1.1). Catalysed by adenylate cyclase: EQM14_05670.
- ATP => dATP. ATP + Formate <=> dATP + CO2 + H2O (R11634, EC 1.1.98.6). Catalysed by ribonucleoside-triphosphate reductase (formate): EQM14_12945, EQM14_15280.
- Guanine => GMP. GMP + Diphosphate <=> Guanine + 5-Phospho-alpha-D-ribose 1-diphosphate (R01229, EC 2.4.2.8). Catalysed by hypoxanthine phosphoribosyltransferase: hpt.
- dGTP => dGMP. dGTP + H2O <=> dGMP + Diphosphate (R01855, EC 3.6.1.-). Catalysed by XTP/dITP diphosphohydrolase: rdgB (EQM14_08250).
- dGMP <=> Deoxyguanosine. dGMP + H2O <=> Deoxyguanosine + Orthophosphate (R01968, EC 3.1.3.89). Catalysed by 5'-deoxynucleotidase: EQM14_15220.
- dGMP <=> dGDP. ATP + dGMP <=> ADP + dGDP (R02090, EC 2.7.4.8). Catalysed by guanylate kinase: EQM14_06300.
- N6-Succino-2-amino-2'-deoxyadenylate => dZMP. N6-Succino-2-amino-2'-deoxyadenylate <=> dZMP + Fumarate (R12851, EC 4.3.2.2). Catalysed by adenylosuccinate lyase: EQM14_07940.
- dZMP => dZDP. dZMP + ATP <=> dZDP + ADP (R12852, EC 2.7.4.8). Catalysed by guanylate kinase: EQM14_06300.
- Deoxyguanosine <=> Guanine. Deoxyguanosine + Orthophosphate <=> Guanine + 2-Deoxy-D-ribose 1-phosphate (R01969, EC 2.4.2.1). Catalysed by purine-nucleoside phosphorylase: deoD.
- dGTP => Deoxyguanosine. dGTP + H2O <=> Deoxyguanosine + Triphosphate (R01856, EC 3.1.5.1). Catalysed by dGTPase: EQM14_07515.
- GTP => GMP. GTP + H2O <=> GMP + Diphosphate (R00426, EC 3.6.1.9). Catalysed by nucleoside triphosphate diphosphatase: EQM14_09555.
- GTP => Guanosine 3'-diphosphate 5'-triphosphate. ATP + GTP <=> AMP + Guanosine 3'-diphosphate 5'-triphosphate (R00429, EC 2.7.6.5). Catalysed by GTP diphosphokinase / guanosine-3',5'-bis(diphosphate) 3'-diphosphatase: EQM14_09585.
- Guanosine 3'-diphosphate 5'-triphosphate <=> Guanosine 3',5'-bis(diphosphate). Guanosine 3'-diphosphate 5'-triphosphate + H2O <=> Guanosine 3',5'-bis(diphosphate) + Orthophosphate (R03409, EC 3.6.1.11, 3.6.1.40). Catalysed by exopolyphosphatase / guanosine-5'-triphosphate,3'-diphosphate pyrophosphatase: EQM14_07575.
- Guanosine 3',5'-bis(diphosphate) <=> GDP. Guanosine 3',5'-bis(diphosphate) + H2O <=> GDP + Diphosphate (R00336, EC 3.1.7.2). Catalysed by GTP diphosphokinase / guanosine-3',5'-bis(diphosphate) 3'-diphosphatase: EQM14_09585.
- GTP => 3',5'-Cyclic GMP. GTP <=> 3',5'-Cyclic GMP + Diphosphate (R00434, EC 4.6.1.1). Catalysed by adenylate cyclase: EQM14_05670.
- GTP => P1,P4-Bis(5'-guanosyl) tetraphosphate. P1,P4-Bis(5'-guanosyl) tetraphosphate + H2O <=> GTP + GMP (R01232, EC 3.6.1.17). Catalysed by bis(5'-nucleosidyl)-tetraphosphatase: EQM14_14620.
- GTP => dGTP. GTP + Formate <=> dGTP + CO2 + H2O (R11633, EC 1.1.98.6). Catalysed by ribonucleoside-triphosphate reductase (formate): EQM14_12945, EQM14_15280.
- ITP => IMP. ITP + H2O <=> IMP + Diphosphate (R00720, EC 3.6.1.66). Catalysed by XTP/dITP diphosphohydrolase: rdgB; nucleoside triphosphate diphosphatase: EQM14_09555.
- ADP-ribose => D-Ribose 5-phosphate. ADP-ribose + H2O <=> AMP + D-Ribose 5-phosphate (R01054, EC 3.6.1.13, 3.6.1.-). Catalysed by ADP-ribose diphosphatase: EQM14_00060.
- alpha-D-Ribose 1-phosphate <=> D-Ribose 5-phosphate (R01057, EC 5.4.2.2, 5.4.2.7). Catalysed by phosphoglucomutase: EQM14_15855; phosphopentomutase: EQM14_12425.
- P1,P4-Bis(5'-xanthosyl) tetraphosphate => XTP. P1,P4-Bis(5'-xanthosyl) tetraphosphate + H2O <=> XTP + Xanthosine 5'-phosphate (R02805, EC 3.6.1.17). Catalysed by bis(5'-nucleosidyl)-tetraphosphatase: EQM14_14620.
- XTP => Xanthosine 5'-phosphate. XTP + H2O <=> Xanthosine 5'-phosphate + Diphosphate (R02720, EC 3.6.1.66). Catalysed by XTP/dITP diphosphohydrolase: rdgB.
- dITP => 2'-Deoxyinosine 5'-phosphate. dITP + H2O <=> 2'-Deoxyinosine 5'-phosphate + Diphosphate (R03531, EC 3.6.1.66). Catalysed by XTP/dITP diphosphohydrolase: rdgB.
- 2',3'-Cyclic AMP => 3'-AMP. 2',3'-Cyclic AMP + H2O <=> 3'-AMP (R03537, EC 3.1.4.16). Catalysed by 2',3'-cyclic-nucleotide 2'-phosphodiesterase: EQM14_05240.
- 2',3'-Cyclic GMP => Guanosine 3'-phosphate. 2',3'-Cyclic GMP + H2O <=> Guanosine 3'-phosphate (R05135, EC 3.1.4.16). Catalysed by 2',3'-cyclic-nucleotide 2'-phosphodiesterase: EQM14_05240.

This pathway is Purine metabolism - Caproiciproducens sp. NJN-50.
KEGG pathway capr00230
Class: Metabolism > Nucleotide metabolism

## Modules complete in this genome
- PRPP biosynthesis, ribose-5P => PRPP (M00005)
